One subsystem of EMBL GEMs Streptomyces scopuliridis RB72 NRRL B 24574, a genome-scale metabolic model of Streptomyces scopuliridis RB72 NRRL B 24574: 5 reactions and 3 genes.
The model file names no subsystems; reactions are grouped by the subsystem or pathway that their identifiers have in BiGG, VMH, KEGG or MetaCyc, so a group may be only a fragment of its pathway.

- H2O + 2-Methylprop-2-enoyl-CoA -> (S)-3-Hydroxyisobutyryl-CoA in the cytosol. 3-hydroxyacyl-CoA dehydratase (3-hydroxyisobutyryl-CoA) (mitochondria) (EC 4.2.1.17), no gene assigned.
- H2O + Trans-2-Methylbut-2-enoyl-CoA <-> (S)-3-Hydroxy-2-methylbutyryl-CoA in the cytosol. 2 Methylprop 2 enoyl CoA  2 Methylbut 2 enoyl CoA (EC 4.2.1.17), encoded by WP_030355195.1 or WP_030355779.1.
- Nicotinamide adenine dinucleotide + (S)-3-Hydroxy-2-methylbutyryl-CoA <-> H+ + Nicotinamide adenine dinucleotide - reduced + 2-Methyl-3-acetoacetyl-CoA in the cytosol. 3 hydroxyacyl CoA dehydrogenase  2 Methylacetoacetyl CoA (EC 1.1.1.35), no gene assigned.
- Coenzyme A + 2-Methyl-3-acetoacetyl-CoA -> Acetyl-CoA + Propanoyl-CoA in the cytosol. 2-Methylacetyl-CoA thiolase (EC 2.3.1.9), encoded by OG949_RS23300 [WP_030351034_1].
- (S)-3-Methyl-2-oxopentanoate + Coenzyme A + Nicotinamide adenine dinucleotide -> CO2 + Nicotinamide adenine dinucleotide - reduced + 2-Methylbutanoyl-CoA in the cytosol. 2-oxoisovalerate dehydrogenase (acylating; 3-methyl-2-oxopentanoate) (EC 1.2.1.25), no gene assigned.

Subsystem: Valine, leucine and isoleucine degradation